Pathway: Two-component system - Nitrosotalea devaniterrae
KEGG pathway ndv02020
Organism: Nitrosotalea devaniterrae (Prokaryotes > Archaea > Nitrososphaerota > Nitrosotalea)
Projected from a reference pathway through KEGG orthologs, so not all of it need apply to this organism.
Class: Environmental Information Processing > Signal transduction

Two-component signal transduction systems enable bacteria to sense, respond, and adapt to changes in their environment or in their intracellular state. Each two-component system consists of a sensor protein-histidine kinase (HK) and a response regulator (RR). In the prototypical two-component pathway, the sensor HK phosphorylates its own conserved His residue in response to a signal(s) in the environment. Subsequently, the phosphoryl group of HK is transferred onto a specific Asp residue on the RR. The activated RR can then effect changes in cellular physiology, often by regulating gene expression. Two-component pathways thus often enable cells to sense and respond to stimuli by inducing changes in transcription.

Interactions and regulation (reference wiring, genes placed by orthology):
Key: -> activation, -| inhibition, => induced expression, =| repressed expression, --- binding, -+- dissociation, ..> indirect effect, -/- lost interaction, ... state change.
the complex of cheA + NDEV_0995 [mcp] + cheW -> cheY group (cheY, ccdB, NDEV_0433 [cheY], NDEV_1395 [cheY]); cheB (phosphorylation)
cheB -| NDEV_0995 [mcp] (demethylation)
cheR -> NDEV_0995 [mcp] (methylation)

Genes:
pstS1 (NDEV_0505): Phosphate ABC transporter, periplasmic component [K02040]
pstS2 (NDEV_0506): Phosphate ABC transporter, periplasmic component [K02040]
kdpA (NDEV_1461): Potassium-transporting ATPase A chain [K01546]
kdpB (NDEV_1460): Potassium-transporting ATPase B chain [K01547; EC 7.2.2.6]
kdpC (NDEV_1459): Potassium-transporting ATPase C chain [K01548]
citE (NDEV_1972): Citrate lyase [K01644; EC 4.1.3.34]
ytsJ (NDEV_1387): putative NAD-dependent malic enzyme 4 [K00027; EC 1.1.1.38]
glnB (NDEV_1106): Nitrogen regulatory protein P-II [K04751]
glnB (NDEV_1107): Nitrogen regulatory protein P-II [K04751]
NDEV_1790: putative nitrogen regulatory protein P-II [K04751]
glnA (NDEV_0011): Glutamine synthetase [K01915; EC 6.3.1.2]
glnA (NDEV_0397): Glutamine synthetase [K01915; EC 6.3.1.2]
NDEV_1024: Acetoacetyl-CoA beta-ketothiolase [K00626; EC 2.3.1.9]
NDEV_1984: Putative thiolase [K00626; EC 2.3.1.9]
cheR (NDEV_1001): CheR chemotaxis protein methyltransferase [K00575; EC 2.1.1.80]
NDEV_0995: conserved exported protein of unknown function [K03406]
cheW (NDEV_0996): Chemotaxis protein CheW [K03408]
cheA (NDEV_0999): Chemotaxis histidine kinase CheA [K03407; EC 2.7.13.3]
NDEV_0433: CheY-like receiver [K03413]
cheY (NDEV_0739): Chemotaxis protein CheY [K03413]
cheY (NDEV_0997): Chemotaxis response regulator CheY [K03413]
ccdB (NDEV_1002): Protein CcdB [K03413]
NDEV_1395: CheY-like receiver [K03413]
cheB (NDEV_0998): Chemotaxis response regulator protein-glutamate methylesterase [K03412; EC 3.1.1.61, 3.5.1.44]
wecB1 (NDEV_0198): UDP-N-acetylglucosamine 2-epimerase [K01791; EC 5.1.3.14]
wecC (NDEV_0200): UDP-N-acetyl-D-mannosaminuronate dehydrogenase [K02472; EC 1.1.1.336]
